Clavulanic acid biosynthesis in Klebsiella quasipneumoniae
Subsystem of 1463165.411 (emmamglass/ProbioticsAndWomensHealth), a genome-scale metabolic model of Klebsiella quasipneumoniae. It holds 3 reactions and 1 gene.
The model file names no subsystems; reactions are grouped by the subsystem or pathway that their identifiers have in BiGG, VMH, KEGG or MetaCyc, so a group may be only a fragment of its pathway.
The model names genes by KEGG entries, such as kab:B7C62_18900. These are probably homologs, not this organism's own genes.

- Deoxyamidinoproclavaminate + O2 + 2-Oxoglutarate → Amidinoproclavaminate + CO2 + Succinate in the cytosol. Deoxyamidinoproclavaminate,2-Oxoglutarate:Oxygen Oxidoreductase (3-Hydroxylating) (EC 1.14.11.21), encoded by kab:B7C62_18900.
- Proclavaminate + O2 + 2-Oxoglutarate → Dihydroclavaminate + H2O + CO2 + Succinate in the cytosol. Proclavaminate,2-Oxoglutarate:Oxygen Oxidoreductase (Cyclyzing) (EC 1.14.11.21), encoded by kab:B7C62_18900.
- Dihydroclavaminate + O2 + 2-Oxoglutarate → Clavaminate + H2O + CO2 + Succinate in the cytosol. Dihydroclavaminate,2-Oxoglutarate:Oxygen Oxidoreductase (Desaturating) (EC 1.14.11.21), encoded by kab:B7C62_18900.